Organism: Eucalyptus grandis
Source: MapMan bin assignment (PLAZA 5.0)

Genes assigned to this bin (1):
- LOC104426832 (cleavage stimulation factor subunit 77)

MapMan bin: RNA processing > RNA 3'-end processing > mRNA polyadenylation > Cleavage Stimulatory Factor (CstF) complex > component CstF77/Rna14
Identifier: 16.3.1.3.1
Parent bin: RNA processing > RNA 3'-end processing > mRNA polyadenylation > Cleavage Stimulatory Factor (CstF) complex
